Tetrahydrofolate interconversion in Candidatus Pseudothioglobus singularis PS1

Class: One-carbon metabolism. Proteins placed by automatic annotation (unreviewed entries).

Member: glycine hydroxymethyltransferase (EC 2.1.2.1). Genes: glyA (W908_04665, A0A0M3T205)
  (6R)-5,10-methylene-5,6,7,8-tetrahydrofolate + glycine + H2O = (6S)-5,6,7,8-tetrahydrofolate + L-serine [RHEA:15481]
Member: formate--tetrahydrofolate ligase (EC 6.3.4.3). Genes: fhs (W908_08070, A0A0M5KT98)
  (6S)-5,6,7,8-tetrahydrofolate + formate + ATP = (6R)-10-formyltetrahydrofolate + ADP + phosphate [RHEA:20221]
Member: methenyltetrahydrofolate cyclohydrolase (EC 3.5.4.9); methylenetetrahydrofolate dehydrogenase (NADP(+)) (EC 1.5.1.5). Genes: folD (W908_05640, A0A0M3T223), folD (W908_06730, A0A0M5KRZ9)
  (6R)-5,10-methenyltetrahydrofolate + H2O = (6R)-10-formyltetrahydrofolate + H(+) [RHEA:23700]
  (6R)-5,10-methylene-5,6,7,8-tetrahydrofolate + NADP(+) = (6R)-5,10-methenyltetrahydrofolate + NADPH [RHEA:22812]
